Lipoic acid metabolism - Cyclopterus lumpus (lumpfish)
KEGG pathway clum00785
Organism: Cyclopterus lumpus (lumpfish) (Eukaryotes > Animals > Fishes > other Teleostei)
Genes are placed on KEGG's reference pathway by orthology. The organism may not use every step.
Class: Metabolism > Metabolism of cofactors and vitamins

## Pyruvate oxidation, pyruvate => acetyl-CoA (module M00307, complete in this genome)
1) Pyruvate + Thiamin diphosphate => 2-(alpha-Hydroxyethyl)thiamine diphosphate. Pyruvate + Thiamin diphosphate <=> 2-(alpha-Hydroxyethyl)thiamine diphosphate + CO2 (R00014, EC 1.2.4.1). Catalysed by pyruvate dehydrogenase E1 component subunit alpha: pdha1a (117742804), pdha1b (117749751); pyruvate dehydrogenase E1 component subunit beta: pdhb (117731373).
2) 2-(alpha-Hydroxyethyl)thiamine diphosphate + Enzyme N6-(lipoyl)lysine <=> [Dihydrolipoyllysine-residue acetyltransferase] S-acetyldihydrolipoyllysine + Thiamin diphosphate (R03270, EC 1.2.4.1). Catalysed by pyruvate dehydrogenase E1 component subunit alpha: pdha1a, pdha1b; pyruvate dehydrogenase E1 component subunit beta: pdhb.
3) [Dihydrolipoyllysine-residue acetyltransferase] S-acetyldihydrolipoyllysine => Acetyl-CoA + Enzyme N6-(dihydrolipoyl)lysine. Acetyl-CoA + Enzyme N6-(dihydrolipoyl)lysine <=> CoA + [Dihydrolipoyllysine-residue acetyltransferase] S-acetyldihydrolipoyllysine (R02569, EC 2.3.1.12). Catalysed by pyruvate dehydrogenase E2 component (dihydrolipoyllysine-residue acetyltransferase): dlat (117742936).
  Alternative to steps 1-3: Pyruvate => Acetyl-CoA. Pyruvate + CoA + NAD+ <=> Acetyl-CoA + CO2 + NADH + H+ (R00209, EC 1.2.1.104). Catalysed by pyruvate dehydrogenase E1 component subunit alpha: pdha1a, pdha1b; pyruvate dehydrogenase E1 component subunit beta: pdhb; dihydrolipoyl dehydrogenase: dldh (117732613); pyruvate dehydrogenase E2 component (dihydrolipoyllysine-residue acetyltransferase): dlat.
4) Enzyme N6-(dihydrolipoyl)lysine <=> Enzyme N6-(lipoyl)lysine. Enzyme N6-(dihydrolipoyl)lysine + NAD+ <=> Enzyme N6-(lipoyl)lysine + NADH + H+ (R07618, EC 1.8.1.4). Catalysed by dihydrolipoyl dehydrogenase: dldh.

## Glycine cleavage system (module M00621, complete in this genome)
1) Glycine + Lipoylprotein <=> [Protein]-S8-aminomethyldihydrolipoyllysine + CO2 (R03425, EC 1.4.4.2). Catalysed by glycine cleavage system P protein (glycine dehydrogenase): gldc (117736955).
2) [Protein]-S8-aminomethyldihydrolipoyllysine + Tetrahydrofolate <=> Dihydrolipoylprotein + 5,10-Methylenetetrahydrofolate + Ammonia (R04125, EC 2.1.2.10). Catalysed by glycine cleavage system T protein (aminomethyltransferase): amt (117733518).
3) Dihydrolipoylprotein <=> Lipoylprotein. Dihydrolipoylprotein + NAD+ <=> Lipoylprotein + NADH + H+ (R03815, EC 1.8.1.4). Catalysed by dihydrolipoyl dehydrogenase: dldh.
4) From the substrate of step 2: Glycine + Tetrahydrofolate => Ammonia + 5,10-Methylenetetrahydrofolate. Glycine + Tetrahydrofolate + NAD+ <=> 5,10-Methylenetetrahydrofolate + Ammonia + CO2 + NADH + H+ (R01221, EC 1.4.1.27). Catalysed by glycine cleavage system P protein (glycine dehydrogenase): gldc; dihydrolipoyl dehydrogenase: dldh; glycine cleavage system T protein (aminomethyltransferase): amt; glycine cleavage system H protein: gcshb (117726560), gcsha (117732238).

## Lipoic acid biosynthesis, animals and bacteria, octanoyl-ACP => dihydrolipoyl-H => dihydrolipoyl-E2 (module M00883, complete in this genome)
1) Octanoyl-[acp] => [Glycine cleavage system H]-N6-octanoyl-L-lysine. Octanoyl-[acp] + Glycine cleavage system H <=> [Glycine cleavage system H]-N6-octanoyl-L-lysine + Acyl-carrier protein (R12428, EC 2.3.1.181). Catalysed by lipoyl(octanoyl) transferase 2: lipt2 (117741456).
2) [Glycine cleavage system H]-N6-octanoyl-L-lysine => Dihydrolipoylprotein. [Glycine cleavage system H]-N6-octanoyl-L-lysine + [Fe-S] cluster scaffold protein carrying a [4Fe-4S]2+ cluster + 2 S-Adenosyl-L-methionine + 2 Reduced [2Fe-2S] ferredoxin + 8 H+ <=> Dihydrolipoylprotein + [Fe-S] cluster scaffold protein + 2 Hydrogen sulfide + 4 Fe2+ + 2 L-Methionine + 2 5'-Deoxyadenosine + 2 Oxidized [2Fe-2S] ferredoxin (R12424, EC 2.8.1.8). Catalysed by lipoyl synthase: lias (117732199).
3) Dihydrolipoylprotein => Enzyme N6-(dihydrolipoyl)lysine. Dihydrolipoylprotein + Lipoyl-carrier protein E2 <=> Glycine cleavage system H + Enzyme N6-(dihydrolipoyl)lysine (R12432, EC 2.3.1.204). Catalysed by lipoyltransferase 1: lipt1 (117741941).

## Lipoic acid biosynthesis, plants and bacteria, octanoyl-ACP => dihydrolipoyl-E2/H (module M00881, partly present)
1) Octanoyl-[acp] => [Lipoyl-carrier protein E2]-N6-octanoyl-L-lysine. Octanoyl-[acp] + Lipoyl-carrier protein E2 <=> [Lipoyl-carrier protein E2]-N6-octanoyl-L-lysine + Acyl-carrier protein (R12427, EC 2.3.1.181). Catalysed by lipoyltransferase 1: lipt1.
2) [Lipoyl-carrier protein E2]-N6-octanoyl-L-lysine => Enzyme N6-(dihydrolipoyl)lysine. [Lipoyl-carrier protein E2]-N6-octanoyl-L-lysine + [Fe-S] cluster scaffold protein carrying a [4Fe-4S]2+ cluster + 2 S-Adenosyl-L-methionine + 2 Reduced [2Fe-2S] ferredoxin + 8 H+ <=> Enzyme N6-(dihydrolipoyl)lysine + [Fe-S] cluster scaffold protein + 2 Hydrogen sulfide + 4 Fe2+ + 2 L-Methionine + 2 5'-Deoxyadenosine + 2 Oxidized [2Fe-2S] ferredoxin (R12423, EC 2.8.1.8). Catalysed by lipoyl synthase: lias.
3) From the substrate of step 1: Octanoyl-[acp] => [Glycine cleavage system H]-N6-octanoyl-L-lysine. Reaction R12428 (lipt2), as in step 1 of module M00883.
4) [Glycine cleavage system H]-N6-octanoyl-L-lysine => Dihydrolipoylprotein. Reaction R12424 (lias), as in step 2 of module M00883.

## Further reactions
  Links Enzyme N6-(dihydrolipoyl)lysine + 2-Methylpropanoyl-CoA and [Dihydrolipoyllysine-residue (2-methylpropanoyl)transferase] S-(2-methylpropanoyl)dihydrolipoyllysine. 2-Methylpropanoyl-CoA + Enzyme N6-(dihydrolipoyl)lysine <=> CoA + [Dihydrolipoyllysine-residue (2-methylpropanoyl)transferase] S-(2-methylpropanoyl)dihydrolipoyllysine (R02662, EC 2.3.1.168). Catalysed by 2-oxoisovalerate dehydrogenase E2 component (dihydrolipoyl transacylase): dbt (117729824).
  Links Enzyme N6-(dihydrolipoyl)lysine + (S)-2-Methylbutanoyl-CoA and [Dihydrolipoyllysine-residue (2-methylpropanoyl)transferase] S-(2-methylbutanoyl)dihydrolipoyllysine. (S)-2-Methylbutanoyl-CoA + Enzyme N6-(dihydrolipoyl)lysine <=> CoA + [Dihydrolipoyllysine-residue (2-methylpropanoyl)transferase] S-(2-methylbutanoyl)dihydrolipoyllysine (R03174, EC 2.3.1.168). Catalysed by 2-oxoisovalerate dehydrogenase E2 component (dihydrolipoyl transacylase): dbt.
  Links Enzyme N6-(dihydrolipoyl)lysine + 3-Methylbutanoyl-CoA and [Dihydrolipoyllysine-residue (2-methylpropanoyl)transferase] S-(3-methylbutanoyl)dihydrolipoyllysine. 3-Methylbutanoyl-CoA + Enzyme N6-(dihydrolipoyl)lysine <=> CoA + [Dihydrolipoyllysine-residue (2-methylpropanoyl)transferase] S-(3-methylbutanoyl)dihydrolipoyllysine (R04097, EC 2.3.1.168). Catalysed by 2-oxoisovalerate dehydrogenase E2 component (dihydrolipoyl transacylase): dbt.
  2-Oxoglutarate + Thiamin diphosphate => 3-Carboxy-1-hydroxypropyl-ThPP. 2-Oxoglutarate + Thiamin diphosphate <=> 3-Carboxy-1-hydroxypropyl-ThPP + CO2 (R00621, EC 1.2.4.2). Catalysed by 2-oxoglutarate dehydrogenase E1 component: ogdha (117736019), ogdhb (117740706), ogdhl (117743934).
  3-Carboxy-1-hydroxypropyl-ThPP + Enzyme N6-(lipoyl)lysine <=> [Dihydrolipoyllysine-residue succinyltransferase] S-succinyldihydrolipoyllysine + Thiamin diphosphate (R03316, EC 1.2.4.2). Catalysed by 2-oxoglutarate dehydrogenase E1 component: ogdha, ogdhb, ogdhl.
  Links Thiamin diphosphate + 3-Methyl-2-oxobutanoic acid and 2-Methyl-1-hydroxypropyl-ThPP. 3-Methyl-2-oxobutanoic acid + Thiamin diphosphate <=> 2-Methyl-1-hydroxypropyl-ThPP + CO2 (R07599, EC 1.2.4.4). Catalysed by 2-oxoisovalerate dehydrogenase E1 component subunit alpha: bckdha (117741328); 2-oxoisovalerate dehydrogenase E1 component subunit beta: bckdhb (117728027).
  Links 2-Methyl-1-hydroxypropyl-ThPP + Enzyme N6-(lipoyl)lysine and Thiamin diphosphate + [Dihydrolipoyllysine-residue (2-methylpropanoyl)transferase] S-(2-methylpropanoyl)dihydrolipoyllysine. 2-Methyl-1-hydroxypropyl-ThPP + Enzyme N6-(lipoyl)lysine <=> [Dihydrolipoyllysine-residue (2-methylpropanoyl)transferase] S-(2-methylpropanoyl)dihydrolipoyllysine + Thiamin diphosphate (R07600, EC 1.2.4.4). Catalysed by 2-oxoisovalerate dehydrogenase E1 component subunit alpha: bckdha; 2-oxoisovalerate dehydrogenase E1 component subunit beta: bckdhb.
  Links Thiamin diphosphate + 4-Methyl-2-oxopentanoate and 3-Methyl-1-hydroxybutyl-ThPP. 4-Methyl-2-oxopentanoate + Thiamin diphosphate <=> 3-Methyl-1-hydroxybutyl-ThPP + CO2 (R07601, EC 1.2.4.4). Catalysed by 2-oxoisovalerate dehydrogenase E1 component subunit alpha: bckdha; 2-oxoisovalerate dehydrogenase E1 component subunit beta: bckdhb.
  Links 3-Methyl-1-hydroxybutyl-ThPP + Enzyme N6-(lipoyl)lysine and Thiamin diphosphate + [Dihydrolipoyllysine-residue (2-methylpropanoyl)transferase] S-(3-methylbutanoyl)dihydrolipoyllysine. 3-Methyl-1-hydroxybutyl-ThPP + Enzyme N6-(lipoyl)lysine <=> [Dihydrolipoyllysine-residue (2-methylpropanoyl)transferase] S-(3-methylbutanoyl)dihydrolipoyllysine + Thiamin diphosphate (R07602, EC 1.2.4.4). Catalysed by 2-oxoisovalerate dehydrogenase E1 component subunit alpha: bckdha; 2-oxoisovalerate dehydrogenase E1 component subunit beta: bckdhb.
  Links Thiamin diphosphate + (S)-3-Methyl-2-oxopentanoic acid and 2-Methyl-1-hydroxybutyl-ThPP. (S)-3-Methyl-2-oxopentanoic acid + Thiamin diphosphate <=> 2-Methyl-1-hydroxybutyl-ThPP + CO2 (R07603, EC 1.2.4.4). Catalysed by 2-oxoisovalerate dehydrogenase E1 component subunit alpha: bckdha; 2-oxoisovalerate dehydrogenase E1 component subunit beta: bckdhb.
  Links 2-Methyl-1-hydroxybutyl-ThPP + Enzyme N6-(lipoyl)lysine and Thiamin diphosphate + [Dihydrolipoyllysine-residue (2-methylpropanoyl)transferase] S-(2-methylbutanoyl)dihydrolipoyllysine. 2-Methyl-1-hydroxybutyl-ThPP + Enzyme N6-(lipoyl)lysine <=> [Dihydrolipoyllysine-residue (2-methylpropanoyl)transferase] S-(2-methylbutanoyl)dihydrolipoyllysine + Thiamin diphosphate (R07604, EC 1.2.4.4). Catalysed by 2-oxoisovalerate dehydrogenase E1 component subunit alpha: bckdha; 2-oxoisovalerate dehydrogenase E1 component subunit beta: bckdhb.
  Thiamin diphosphate + 2-Oxoadipate => 4-Carboxy-1-hydroxybutyryl-ThPP. 2-Oxoadipate + Thiamin diphosphate <=> 4-Carboxy-1-hydroxybutyryl-ThPP + CO2 (R13166, EC 1.2.4.-). Catalysed by 2-oxoadipate dehydrogenase E1 component: dhtkd1 (117732179).
  4-Carboxy-1-hydroxybutyryl-ThPP + Enzyme N6-(lipoyl)lysine <=> [Dihydrolipoyllysine-residue succinyltransferase] S-glutaryldihydrolipoyllysine + Thiamin diphosphate (R13167, EC 1.2.4.-). Catalysed by 2-oxoadipate dehydrogenase E1 component: dhtkd1.
  [Dihydrolipoyllysine-residue succinyltransferase] S-glutaryldihydrolipoyllysine => Enzyme N6-(dihydrolipoyl)lysine + Glutaryl-CoA. Glutaryl-CoA + Enzyme N6-(dihydrolipoyl)lysine <=> CoA + [Dihydrolipoyllysine-residue succinyltransferase] S-glutaryldihydrolipoyllysine (R02571, EC 2.3.1.61). Catalysed by 2-oxoglutarate dehydrogenase E2 component (dihydrolipoamide succinyltransferase): 117727542, dlst (117751484).
  [Dihydrolipoyllysine-residue succinyltransferase] S-succinyldihydrolipoyllysine => Succinyl-CoA + Enzyme N6-(dihydrolipoyl)lysine. Succinyl-CoA + Enzyme N6-(dihydrolipoyl)lysine <=> CoA + [Dihydrolipoyllysine-residue succinyltransferase] S-succinyldihydrolipoyllysine (R02570, EC 2.3.1.61). Catalysed by 2-oxoglutarate dehydrogenase E2 component (dihydrolipoamide succinyltransferase): 117727542, dlst.
  Lipoyl-AMP => Enzyme N6-(lipoyl)lysine. Lipoyl-AMP + Lipoyl-carrier protein E2 <=> Enzyme N6-(lipoyl)lysine + AMP (R12450). Catalysed by lipoyltransferase 1: lipt1.

## Modules complete in this genome
  Glycine cleavage system (M00621)
  Pyruvate oxidation, pyruvate => acetyl-CoA (M00307)
  Lipoic acid biosynthesis, eukaryotes, octanoyl-ACP => dihydrolipoyl-H (M00882)
  Lipoic acid biosynthesis, animals and bacteria, octanoyl-ACP => dihydrolipoyl-H => dihydrolipoyl-E2 (M00883)
